# Basal transcription factors - Mycetomoellerius zeteki
KEGG pathway mzt03022
Organism: Mycetomoellerius zeteki (Eukaryotes > Animals > Insects > Hymenoptera)
Derived from the reference map by orthology, which does not show that the pathway is active here.
Only part of this genome's gene assignments is listed here.
Class: Genetic Information Processing > Transcription

[Genes]
* Cdk7 (108728344): cyclin-dependent kinase 7 [K02202; EC 2.7.11.22, 2.7.11.23]
* Trf (108727006): (RefSeq) TATA-box-binding protein [K03120]
* Tbp (108727067): (RefSeq) TATA-box-binding protein [K03120]
* Trf2 (108731100): (RefSeq) TATA box-binding protein-like protein 1 [K03120]
* TfIIA-S (108731733): transcription initiation factor TFIIA small subunit [K03123]
* TfIIB (108728782): transcription initiation factor TFIIB [K03124]
* Taf1 (108727337): (RefSeq) LOW QUALITY PROTEIN: transcription initiation factor TFIID subunit 1 [K03125; EC 2.3.1.48, 2.7.11.1]
* Taf12 (108722658): (RefSeq) transcription initiation factor TFIID subunit 12 [K03126]
* Taf13 (108727949): transcription initiation factor TFIID subunit 13 [K03127]
* Taf2 (108732082): (RefSeq) transcription initiation factor TFIID subunit 2 [K03128]
* 108731281: transcription initiation factor TFIID subunit 4 isoform X1 [K03129]
* Taf5 (108723331): (RefSeq) transcription initiation factor TFIID subunit 5 [K03130]
* wda (108728956): (RefSeq) TAF5-like RNA polymerase II p300\/CBP-associated factor-associated factor 65 kDa subunit 5L [K03130]
* 108726521: TAF6-like RNA polymerase II p300\/CBP-associated factor-associated factor 65 kDa subunit 6L [K03131]
* 108729225: transcription initiation factor TFIID subunit 6 [K03131]
* Taf7 (108720257): (RefSeq) transcription initiation factor TFIID subunit 7 isoform X1 [K03132]
* Taf9 (108723998): (RefSeq) transcription initiation factor TFIID subunit 9 [K03133]
* 108721104: transcription initiation factor TFIID subunit 10 [K03134]
* Taf11 (108723187): transcription initiation factor TFIID subunit 11 [K03135]
* TfIIEalpha (108720654): transcription initiation factor TFIIE subunit alpha [K03136]
* TfIIEbeta (108731220): transcription initiation factor TFIIE subunit beta [K03137]
* TfIIFalpha (108722674): transcription initiation factor TFIIF subunit alpha [K03138]
* TfIIFbeta (108722623): transcription initiation factor TFIIF subunit beta [K03139; EC 5.6.2.-]
* Tfb1 (108726130): transcription initiation factor TFIIH subunit 1 [K03141]
* Ssl1 (108726860): transcription initiation factor TFIIH subunit 2 [K03142]
* Tfb4 (108722555): transcription initiation factor TFIIH subunit 3 [K03143]
* mrn (108727929): transcription initiation factor TFIIH subunit 4 [K03144]
* CycH (108724798): cyclin H [K06634]
* Mat1 (108727960): CDK-activating kinase assembly factor MAT1 [K10842]
* hay (108724188): DNA excision repair protein ERCC-3 [K10843; EC 5.6.2.4]
* Xpd (108728148): (RefSeq) TFIIH basal transcription factor complex helicase XPD subunit [K10844; EC 5.6.2.3]
* Tfb5 (108727636): TFIIH basal transcription factor complex TTD-A subunit [K10845]
* Taf8 (108726029): transcription initiation factor TFIID subunit 8 [K14649]
* Taf3 (108727920): transcription initiation factor TFIID subunit 3 [K14650]
